Organism: Thermobifida cellulosilytica TB100. Proteins placed by automatic annotation (unreviewed entries).

Member: assimilatory sulfite reductase (ferredoxin) (EC 1.8.7.1). Genes: AC529_08330 (A0A147KIM9)
  hydrogen sulfide + 6 oxidized [2Fe-2S]-[ferredoxin] + 3 H2O = sulfite + 6 reduced [2Fe-2S]-[ferredoxin] + 7 H(+) [RHEA:23132]

Pathway: nitrate reduction (assimilation) (nitrogen metabolism) in Thermobifida cellulosilytica TB100.
